# Porphyrin metabolism - Actinosynnema mirum
KEGG pathway ami00860
Organism: Actinosynnema mirum (Prokaryotes > Bacteria > Actinomycetota > Actinosynnema)
Derived from the reference map by orthology, which does not show that the pathway is active here.
Class: Metabolism > Metabolism of cofactors and vitamins

Porphyrins are a group of chemical compounds with the backbone ring structure consisting of four linked pyrrole units. Metal complexes of porphyrins, as well as those of corrinoids with the one-carbon shorter ring structure, play important biological roles. They include iron-containing heme, magnesium-containing chlorophyll, nickel-containing coenzyme F430 and cobalt-containing cobamide (such as vitamin B12 coenzyme) as shown in this map.

Heme biosynthesis, plants and bacteria, glutamate => heme (module M00121, complete in this genome)
Step 1: L-Glutamate => L-Glutamyl-tRNA(Glu). tRNA(Glu) + L-Glutamate + ATP <=> L-Glutamyl-tRNA(Glu) + Diphosphate + AMP (R05578, EC 6.1.1.17). Catalysed by glutamyl-tRNA synthetase: Amir_6009.
Step 2: L-Glutamyl-tRNA(Glu) => (S)-4-Amino-5-oxopentanoate. L-Glutamyl-tRNA(Glu) + NADPH + H+ <=> (S)-4-Amino-5-oxopentanoate + tRNA(Glu) + NADP+ (R04109, EC 1.2.1.70). Catalysed by glutamyl-tRNA reductase: Amir_6730.
Step 3: (S)-4-Amino-5-oxopentanoate => 5-Aminolevulinate. 5-Aminolevulinate <=> (S)-4-Amino-5-oxopentanoate (R02272, EC 5.4.3.8). Catalysed by glutamate-1-semialdehyde 2,1-aminomutase: Amir_6719, Amir_3134.
Step 4: 5-Aminolevulinate => Porphobilinogen. 2 5-Aminolevulinate <=> Porphobilinogen + 2 H2O (R00036, EC 4.2.1.24). Catalysed by porphobilinogen synthase: Amir_6727.
Step 5: Porphobilinogen => Hydroxymethylbilane. 4 Porphobilinogen + H2O <=> Hydroxymethylbilane + 4 Ammonia (R00084, EC 2.5.1.61). Catalysed by hydroxymethylbilane synthase: Amir_6729.
Step 6: Hydroxymethylbilane => Uroporphyrinogen III. Hydroxymethylbilane <=> Uroporphyrinogen III + H2O (R03165, EC 4.2.1.75). Catalysed by uroporphyrinogen-III synthase: Amir_0840; uroporphyrinogen III methyltransferase / synthase: Amir_6728.
Step 7: Uroporphyrinogen III => Coproporphyrinogen III. Uroporphyrinogen III <=> Coproporphyrinogen III + 4 CO2 (R03197, EC 4.1.1.37). Catalysed by uroporphyrinogen decarboxylase: Amir_1552.
Step 8: Coproporphyrinogen III => Protoporphyrinogen IX. Coproporphyrinogen III + 2 S-Adenosyl-L-methionine <=> Protoporphyrinogen IX + 2 CO2 + 2 L-Methionine + 2 5'-Deoxyadenosine (R06895, EC 1.3.98.3). Catalysed by oxygen-independent coproporphyrinogen III oxidase: Amir_4879.
Step 9: Protoporphyrinogen IX => Protoporphyrin. Protoporphyrinogen IX + 3 Oxygen <=> Protoporphyrin + 3 Hydrogen peroxide (R03222, EC 1.3.3.4). Catalysed by protoporphyrinogen/coproporphyrinogen III oxidase: Amir_3831, Amir_1553.
Step 10: Protoporphyrin => Heme. Protoporphyrin + Fe2+ <=> Heme + 2 H+ (R00310, EC 4.98.1.1). Catalysed by protoporphyrin/coproporphyrin ferrochelatase: Amir_2182.

Cobalamin biosynthesis, cobyrinate a,c-diamide => cobalamin (module M00122, complete in this genome)
Step 1: Cob(II)yrinate a,c diamide => Adenosyl cobyrinate a,c diamide. 2 ATP + 2 Cob(II)yrinate a,c diamide + [Reduced NADPH---hemoprotein reductase] <=> 2 Triphosphate + 2 Adenosyl cobyrinate a,c diamide + [Oxidized NADPH---hemoprotein reductase] (R12184, EC 2.5.1.17). Catalysed by cob(I)alamin adenosyltransferase: Amir_6133; cob(I)alamin adenosyltransferase: Amir_5860.
Step 2: Adenosyl cobyrinate a,c diamide => Adenosyl cobyrinate hexaamide. Adenosyl cobyrinate a,c diamide + 4 L-Glutamine + 4 ATP + 4 H2O <=> Adenosyl cobyrinate hexaamide + 4 L-Glutamate + 4 Orthophosphate + 4 ADP (R05225, EC 6.3.5.10). Catalysed by adenosylcobyric acid synthase: Amir_5883.
Step 3: Adenosyl cobyrinate hexaamide => Adenosyl cobinamide. ATP + Adenosyl cobyrinate hexaamide + (R)-1-Aminopropan-2-ol <=> ADP + Orthophosphate + Adenosyl cobinamide (R07302, EC 6.3.1.10). Catalysed by adenosylcobinamide-phosphate synthase: Amir_0872.
Step 4: Adenosyl cobinamide => Adenosyl cobinamide phosphate. Adenosyl cobinamide + ATP <=> Adenosyl cobinamide phosphate + ADP (R05221, EC 2.7.1.156). Catalysed by adenosylcobinamide kinase / adenosylcobinamide-phosphate guanylyltransferase: Amir_1359. Alternatively: Adenosyl cobinamide + GTP <=> Adenosyl cobinamide phosphate + GDP (R06558, EC 2.7.1.156). Catalysed by adenosylcobinamide kinase / adenosylcobinamide-phosphate guanylyltransferase: Amir_1359.
Alternative to steps 3-4: Adenosyl cobyrinate hexaamide => Adenosyl cobinamide phosphate. Adenosyl cobyrinate hexaamide + D-1-Aminopropan-2-ol O-phosphate + ATP <=> Adenosyl cobinamide phosphate + ADP + Orthophosphate (R06529, EC 6.3.1.10). Catalysed by adenosylcobinamide-phosphate synthase: Amir_0872.
Step 5: Adenosyl cobinamide phosphate => Adenosine-GDP-cobinamide. Adenosyl cobinamide phosphate + GTP <=> Adenosine-GDP-cobinamide + Diphosphate (R05222, EC 2.7.7.62). Catalysed by adenosylcobinamide kinase / adenosylcobinamide-phosphate guanylyltransferase: Amir_1359.
Step 6: New starting compound: Dimethylbenzimidazole => N1-(5-Phospho-alpha-D-ribosyl)-5,6-dimethylbenzimidazole. Nicotinate D-ribonucleotide + Dimethylbenzimidazole <=> Nicotinate + N1-(5-Phospho-alpha-D-ribosyl)-5,6-dimethylbenzimidazole + H+ (R04148, EC 2.4.2.21). Catalysed by nicotinate-nucleotide--dimethylbenzimidazole phosphoribosyltransferase: Amir_1358.
Step 7: N1-(5-Phospho-alpha-D-ribosyl)-5,6-dimethylbenzimidazole => alpha-Ribazole. N1-(5-Phospho-alpha-D-ribosyl)-5,6-dimethylbenzimidazole + H2O <=> alpha-Ribazole + Orthophosphate (R04594, EC 3.1.3.73). Catalysed by ribonuclease H / adenosylcobalamin/alpha-ribazole phosphatase: Amir_0881.
Step 8: Adenosine-GDP-cobinamide + alpha-Ribazole => Cobamide coenzyme. Cobamide coenzyme + GMP <=> Adenosine-GDP-cobinamide + alpha-Ribazole (R05223, EC 2.7.8.26). Catalysed by adenosylcobinamide-GDP ribazoletransferase: Amir_1357.

Heme biosynthesis, bacteria, glutamyl-tRNA => coproporphyrin III => heme (module M00926, complete in this genome)
Step 1: L-Glutamyl-tRNA(Glu) => (S)-4-Amino-5-oxopentanoate. Reaction R04109 (Amir_6730), as in step 2 of module M00121.
Step 2: (S)-4-Amino-5-oxopentanoate => 5-Aminolevulinate. Reaction R02272 (Amir_6719, Amir_3134), as in step 3 of module M00121.
Step 3: 5-Aminolevulinate => Porphobilinogen. Reaction R00036 (Amir_6727), as in step 4 of module M00121.
Step 4: Porphobilinogen => Hydroxymethylbilane. Reaction R00084 (Amir_6729), as in step 5 of module M00121.
Step 5: Hydroxymethylbilane => Uroporphyrinogen III. Reaction R03165 (Amir_0840, Amir_6728), as in step 6 of module M00121.
Step 6: Uroporphyrinogen III => Coproporphyrinogen III. Reaction R03197 (Amir_1552), as in step 7 of module M00121.
Step 7: Coproporphyrinogen III => Coproporphyrin III. Coproporphyrinogen III + 3 Oxygen <=> Coproporphyrin III + 3 Hydrogen peroxide (R04178, EC 1.3.3.15). Catalysed by protoporphyrinogen/coproporphyrinogen III oxidase: Amir_3831, Amir_1553.
Step 8: Coproporphyrin III => Fe-coproporphyrin III. Fe-coproporphyrin III + 2 H+ <=> Coproporphyrin III + Fe2+ (R11329, EC 4.99.1.9). Catalysed by protoporphyrin/coproporphyrin ferrochelatase: Amir_2182.
Step 9: Fe-coproporphyrin III => Heme. Fe-coproporphyrin III + 2 Hydrogen peroxide <=> Heme + 2 CO2 + 4 H2O (R11522, EC 1.3.98.5). Catalysed by hydrogen peroxide-dependent heme synthase: Amir_1554.

Siroheme biosynthesis, glutamyl-tRNA => siroheme (module M00846, complete in this genome)
Step 1: L-Glutamyl-tRNA(Glu) => (S)-4-Amino-5-oxopentanoate. Reaction R04109 (Amir_6730), as in step 2 of module M00121.
Step 2: (S)-4-Amino-5-oxopentanoate => 5-Aminolevulinate. Reaction R02272 (Amir_6719, Amir_3134), as in step 3 of module M00121.
Step 3: 5-Aminolevulinate => Porphobilinogen. Reaction R00036 (Amir_6727), as in step 4 of module M00121.
Step 4: Porphobilinogen => Hydroxymethylbilane. Reaction R00084 (Amir_6729), as in step 5 of module M00121.
Step 5: Hydroxymethylbilane => Uroporphyrinogen III. Reaction R03165 (Amir_0840, Amir_6728), as in step 6 of module M00121.
Step 6: Uroporphyrinogen III => Precorrin 2. 2 S-Adenosyl-L-methionine + Uroporphyrinogen III <=> 2 S-Adenosyl-L-homocysteine + Precorrin 2 (R03194, EC 2.1.1.107). Catalysed by uroporphyrin-III C-methyltransferase / precorrin-2 dehydrogenase / sirohydrochlorin ferrochelatase: Amir_5854; uroporphyrinogen III methyltransferase / synthase: Amir_6728.
Step 7: Precorrin 2 => Sirohydrochlorin. Precorrin 2 + NAD+ <=> Sirohydrochlorin + NADH + H+ (R03947, EC 1.3.1.76). Catalysed by uroporphyrin-III C-methyltransferase / precorrin-2 dehydrogenase / sirohydrochlorin ferrochelatase: Amir_5854.
Step 8: Sirohydrochlorin => Siroheme. Siroheme + 2 H+ <=> Fe2+ + Sirohydrochlorin (R02864, EC 4.99.1.4). Catalysed by uroporphyrin-III C-methyltransferase / precorrin-2 dehydrogenase / sirohydrochlorin ferrochelatase: Amir_5854.

Cobalamin biosynthesis, aerobic, uroporphyrinogen III => precorrin 2 => cobyrinate a,c-diamide (module M00925, partly present)
Step 1: Uroporphyrinogen III => Precorrin 2. Reaction R03194 (Amir_5854, Amir_6728), as in step 6 of module M00846.
Step 2: Precorrin 2 => Precorrin 3A. S-Adenosyl-L-methionine + Precorrin 2 <=> S-Adenosyl-L-homocysteine + Precorrin 3A + H+ (R03948, EC 2.1.1.130). Catalysed by precorrin-2 C20-methyltransferase / precorrin-3B C17-methyltransferase: Amir_1781.
Step 3: Precorrin 3A => Precorrin 3B. Precorrin 3A + Oxygen + NADH + H+ <=> Precorrin 3B + NAD+ + H2O (R05217, EC 1.14.13.83). Catalysed by precorrin-3B synthase: Amir_1783.
Step 4: Precorrin 3B => Precorrin 4. S-Adenosyl-L-methionine + Precorrin 3B <=> S-Adenosyl-L-homocysteine + Precorrin 4 (R05180, EC 2.1.1.131). Catalysed by precorrin-2 C20-methyltransferase / precorrin-3B C17-methyltransferase: Amir_1781; cobalt-precorrin 5A hydrolase / cobalt-factor III methyltransferase / precorrin-3B C17-methyltransferase: Amir_5856.
Step 5: Precorrin 4 => Precorrin 5. S-Adenosyl-L-methionine + Precorrin 4 <=> S-Adenosyl-L-homocysteine + Precorrin 5 (R05181, EC 2.1.1.133). Catalysed by precorrin-4/cobalt-precorrin-4 C11-methyltransferase: Amir_1779, Amir_5858.
Step 6: Precorrin 5 => Precorrin 6X. Precorrin 6X + Acetate + S-Adenosyl-L-homocysteine <=> Precorrin 5 + S-Adenosyl-L-methionine + H2O (R05219, EC 2.1.1.152). Catalysed by precorrin-6A synthase: Amir_4201.
Step 7: Precorrin 6X => Precorrin 6Y. Precorrin 6Y + NADP+ <=> Precorrin 6X + NADPH + H+ (R05150, EC 1.3.1.54). Catalysed by precorrin-6A/cobalt-precorrin-6A reductase: Amir_1780.
Step 8: Precorrin 6Y => Precorrin 8X. 2 S-Adenosyl-L-methionine + Precorrin 6Y <=> 2 S-Adenosyl-L-homocysteine + Precorrin 8X + CO2 (R05149, EC 2.1.1.132). Catalysed by precorrin-6B C5,15-methyltransferase / cobalt-precorrin-6B C5,C15-methyltransferase: Amir_1778.
Step 9: Precorrin 8X <=> Hydrogenobyrinate (R05177, EC 5.4.99.61). Catalysed by precorrin-8X/cobalt-precorrin-8 methylmutase: Amir_1782.
Step 10: Hydrogenobyrinate => Hydrogenobyrinate a,c diamide. Hydrogenobyrinate + 2 L-Glutamine + 2 ATP + 2 H2O <=> Hydrogenobyrinate a,c diamide + 2 Orthophosphate + 2 L-Glutamate + 2 ADP (R05224, EC 6.3.5.9). Catalysed by cobyrinic acid a,c-diamide synthase: Amir_5859.
Step 11: Hydrogenobyrinate a,c diamide => Cob(II)yrinate a,c diamide. Hydrogenobyrinate a,c diamide + Cobalt ion + ATP + H2O <=> Cob(II)yrinate a,c diamide + Orthophosphate + ADP + H+ (R05227, EC 6.6.1.2). Catalysed by cobaltochelatase CobN: Amir_1784.

Cobalamin biosynthesis, anaerobic, uroporphyrinogen III => sirohydrochlorin => cobyrinate a,c-diamide (module M00924, partly present)
Step 1: Uroporphyrinogen III => Precorrin 2. Reaction R03194 (Amir_5854, Amir_6728), as in step 6 of module M00846.
Step 2: Precorrin 2 => Sirohydrochlorin. Reaction R03947 (Amir_5854), as in step 7 of module M00846.
Step 3: Sirohydrochlorin => Cobalt-sirohydrochlorin. Reaction R05807. No gene is listed for this step.
Step 4: Cobalt-sirohydrochlorin => Cobalt-factor III. Cobalt-sirohydrochlorin + S-Adenosyl-L-methionine <=> Cobalt-factor III + S-Adenosyl-L-homocysteine (R05808, EC 2.1.1.151). Catalysed by precorrin-2 C20-methyltransferase / precorrin-3B C17-methyltransferase: Amir_1781.
Step 5: Cobalt-factor III => Cobalt-precorrin 4. S-Adenosyl-L-methionine + Cobalt-factor III + Reduced acceptor <=> S-Adenosyl-L-homocysteine + Cobalt-precorrin 4 + Acceptor (R11580, EC 2.1.1.272). Catalysed by cobalt-precorrin 5A hydrolase / cobalt-factor III methyltransferase / precorrin-3B C17-methyltransferase: Amir_5856.
Step 6: Cobalt-precorrin 4 => Cobalt-precorrin 5A. Cobalt-precorrin 4 + S-Adenosyl-L-methionine <=> Cobalt-precorrin 5A + S-Adenosyl-L-homocysteine (R05810, EC 2.1.1.271). Catalysed by precorrin-4/cobalt-precorrin-4 C11-methyltransferase: Amir_1779, Amir_5858.
Step 7: Cobalt-precorrin 5A => Cobalt-precorrin 5B. Cobalt-precorrin 5A + H2O <=> Cobalt-precorrin 5B + Acetaldehyde (R07772, EC 3.7.1.12). Catalysed by cobalt-precorrin 5A hydrolase / cobalt-factor III methyltransferase / precorrin-3B C17-methyltransferase: Amir_5856.
Step 8: Cobalt-precorrin 5B => Cobalt-precorrin 6. Reaction R07773. No gene is listed for this step.
Step 9: Cobalt-precorrin 6 => Cobalt-dihydro-precorrin 6. Cobalt-precorrin 6 + NADH + H+ <=> Cobalt-dihydro-precorrin 6 + NAD+ (R05812, EC 1.3.1.106). Catalysed by precorrin-6A/cobalt-precorrin-6A reductase: Amir_1780.
Step 10: Cobalt-dihydro-precorrin 6 => Cobalt-precorrin 7. Cobalt-dihydro-precorrin 6 + S-Adenosyl-L-methionine <=> Cobalt-precorrin 7 + S-Adenosyl-L-homocysteine + CO2 (R07774, EC 2.1.1.196). Catalysed by precorrin-6B C5,15-methyltransferase / cobalt-precorrin-6B C5,C15-methyltransferase: Amir_1778.
Step 11: Cobalt-precorrin 7 => Cobalt-precorrin 8. Cobalt-precorrin 7 + S-Adenosyl-L-methionine <=> Cobalt-precorrin 8 + S-Adenosyl-L-homocysteine (R07775, EC 2.1.1.289). Catalysed by precorrin-6B C5,15-methyltransferase / cobalt-precorrin-6B C5,C15-methyltransferase: Amir_1778.
Step 12: Cobalt-precorrin 8 <=> Cobyrinate (R05814, EC 5.4.99.60). Catalysed by precorrin-8X/cobalt-precorrin-8 methylmutase: Amir_1782.
Step 13: Cobyrinate => Cob(II)yrinate a,c diamide. Cobyrinate + 2 L-Glutamine + 2 ATP + 2 H2O <=> Cob(II)yrinate a,c diamide + 2 L-Glutamate + 2 ADP + 2 Orthophosphate (R05815, EC 6.3.5.11). Catalysed by cobyrinic acid a,c-diamide synthase: Amir_5859.

Further reactions
Cob(I)yrinate a,c diamide => Adenosyl cobyrinate a,c diamide. Cob(I)yrinate a,c diamide + ATP <=> Adenosyl cobyrinate a,c diamide + Triphosphate (R05220, EC 2.5.1.17). Catalysed by cob(I)alamin adenosyltransferase: Amir_6133; cob(I)alamin adenosyltransferase: Amir_5860.
Uroporphyrinogen I => Coproporphyrinogen I. Uroporphyrinogen I <=> Coproporphyrinogen I + 4 CO2 (R04972, EC 4.1.1.37). Catalysed by uroporphyrinogen decarboxylase: Amir_1552.
Protoporphyrin => Magnesium protoporphyrin. ATP + Protoporphyrin + Magnesium cation + H2O <=> ADP + Orthophosphate + Magnesium protoporphyrin + 2 H+ (R03877, EC 6.6.1.1). Catalysed by magnesium chelatase subunit D: Amir_5861; magnesium chelatase subunit I: Amir_2192.
Fe2+ => Fe3+. Oxygen + 4 Fe2+ + 4 H+ <=> 4 Fe3+ + 2 H2O (R00078, EC 1.16.3.1). Catalysed by bacterioferritin B: Amir_0082.
Biliverdin => Bilirubin. Bilirubin + Oxidised coenzyme F420-(gamma-Glu)n <=> Biliverdin + Reduced coenzyme F420-(gamma-Glu)n (R12481, EC 1.3.98.-). Catalysed by F420H(2)-dependent biliverdin reductase: Amir_1777.
Heme => Heme O. Heme + H2O + trans,trans-Farnesyl diphosphate <=> Heme O + Diphosphate (R07411, EC 2.5.1.141). Catalysed by heme o synthase: Amir_5185.
Heme O => Heme A. Heme O + H2O + 2 Acceptor <=> Heme A + 2 Reduced acceptor (R07412, EC 1.17.99.9). Catalysed by heme a synthase: Amir_5168, Amir_2553.
Heme => Biliverdin + Fe2+. Heme + 6 Reduced ferredoxin + 3 Oxygen + 6 H+ <=> Biliverdin + Fe2+ + CO + 6 Oxidized ferredoxin + 3 H2O (R11579, EC 1.14.15.20). Catalysed by heme oxygenase (biliverdin-producing, ferredoxin): Amir_3062.
Cob(I)alamin => Cobamide coenzyme. ATP + Cob(I)alamin <=> Triphosphate + Cobamide coenzyme (R01492, EC 2.5.1.17). Catalysed by cob(I)alamin adenosyltransferase: Amir_6133; cob(I)alamin adenosyltransferase: Amir_5860.
Cobinamide => Adenosyl cobinamide. ATP + Cobinamide <=> Triphosphate + Adenosyl cobinamide (R07268, EC 2.5.1.17). Catalysed by cob(I)alamin adenosyltransferase: Amir_6133; cob(I)alamin adenosyltransferase: Amir_5860.

Compounds on the reference map, across all species
L-Glutamate; Heme; Glycine; L-Threonine; Cobamide coenzyme; 5-Aminolevulinate; Bilirubin; Biliverdin; Cytochrome c; Cob(II)alamin; Siroheme; Cob(I)alamin; Porphobilinogen; Aquacob(III)alamin; Hydroxymethylbilane; Uroporphyrinogen III; Protoporphyrinogen IX; Hemoglobin; Chlorophyllide; Protoporphyrin; Precorrin 2; Uroporphyrin III; 4,5-Dioxopentanoate; Cyanocobalamin; Protochlorophyllide; L-Glutamyl-tRNA(Glu); Transferrin[Fe(II)]2; Dimethylbenzimidazole; Transferrin[Fe(III)]2; (R)-1-Aminopropan-2-ol; Coproporphyrinogen III; Aminoimidazole ribotide; Magnesium protoporphyrin; (S)-4-Amino-5-oxopentanoate; D-1-Aminopropan-2-ol O-phosphate; Magnesium protoporphyrin monomethyl ester; N1-(5-Phospho-alpha-D-ribosyl)-5,6-dimethylbenzimidazole; Chlorophyll a; Chlorophyll b; Uroporphyrinogen I; Uroporphyrin I; Coproporphyrinogen I; Coproporphyrin I; Coproporphyrin III; Precorrin 3A; Cobyrinate; Cobinamide; alpha-Ribazole; Coenzyme F430; Sirohydrochlorin; Apoferritin; Apotransferrin; Oxyhemoglobin; Myoglobin; Cytochrome a; Catalase; Peroxidase; (3Z)-Phycocyanobilin; Bilirubin beta-diglucuronide; L-Urobilinogen; I-Urobilinogen; D-Urobilinogen; L-Urobilin; Urobilin; D-Urobilin; Pheophytin a; Bacteriopheophytin; (3Z)-Phycoerythrobilin; (3Z)-Phytochromobilin; Precorrin 6Y; Precorrin 6X; Hydrogenobyrinate; Precorrin 3B; Precorrin 4; Precorrin 8X; Precorrin 5; Hydrogenobyrinate a,c diamide; Cob(II)yrinate a,c diamide; Cob(I)yrinate a,c diamide; Adenosyl cobyrinate a,c diamide; Adenosyl cobyrinate hexaamide; Adenosyl cobinamide; Adenosyl cobinamide phosphate; Adenosine-GDP-cobinamide; Bacteriochlorophyll a; Bacteriochlorophyll b; Cobalt-sirohydrochlorin; Cobalt-precorrin 4; Cobalt-precorrin 6; Cobalt-dihydro-precorrin 6; Cobalt-precorrin 8; 15,16-Dihydrobiliverdin; 13(1)-Hydroxy-magnesium-protoporphyrin IX 13-monomethyl ester; 13(1)-Oxo-magnesium-protoporphyrin IX 13-monomethyl ester; Divinylprotochlorophyllide; Divinyl chlorophyllide a; Divinylchlorophyll a; Zn-Bacteriochlorophyll a; L-Threonine O-3-phosphate; Fe2+; Fe3+; Heme A; Heme O; Cobalt-precorrin 5A; Cobalt-precorrin 5B; Cobalt-precorrin 7; 7(1)-Hydroxychlorophyllide a; Chlorophyllide b; Cobalt-factor III; Pheophorbide a; Red chlorophyll catabolite; Pyropheophorbide a; Primary fluorescent chlorophyll catabolite; 7(1)-Hydroxychlorophyll a; 3-Vinylbacteriochlorophyllide a; 3-Hydroxyethylbacteriochlorophyllide a; 3-Hydroxyethylchlorophyllide a; Bacteriochlorophyllide a; Bacteriochlorophyllide b; 8-Ethyl-12-methyl-3-vinylbacteriochlorophyllide d; Bacteriochlorophyllide d; Bacteriochlorophyllide c; Bacteriochlorophyll d; Bacteriochlorophyll c; Ferritin; 5-Oxo-delta-bilirubin; Geranylgeranyl bacteriochlorophyllide a; Fe-coproporphyrin III; 8,12-Diethyl-3-vinylbacteriochlorophyllide d; 12-Ethyl-8-propyl-3-vinylbacteriochlorophyllide d; 12-Ethyl-8-isobutyl-3-vinylbacteriochlorophyllide d; 8-Ethyl-12-methylbacteriochlorophyllide d; 8,12-Diethylbacteriochlorophyllide d; 12-Ethyl-8-propylbacteriochlorophyllide d; 12-Ethyl-8-isobutylbacteriochlorophyllide d; Geranylgeranyl bacteriochlorophyllide b; Nickel-sirohydrochlorin; Nickel-sirohydrochlorin a,c-diamide; 15,17(3)-Seco-F430-17(3)-acid; Bacteriochlorophyllide e; Biliverdin-IX-delta; Biliverdin-IX-beta; 5-Hydroxybenzimidazole; 12,18-Didecarboxysiroheme; Dihydro-heme d1; Heme d1; 5-Methoxybenzimidazole; 5-Methoxy-6-methylbenzimidazole

Modules complete in this genome
Heme biosynthesis, plants and bacteria, glutamate => heme (M00121)
Cobalamin biosynthesis, cobyrinate a,c-diamide => cobalamin (M00122)
Siroheme biosynthesis, glutamyl-tRNA => siroheme (M00846)
Heme biosynthesis, bacteria, glutamyl-tRNA => coproporphyrin III => heme (M00926)

Related pathways
Purine metabolism; Alanine, aspartate and glutamate metabolism; Glycine, serine and threonine metabolism; Riboflavin metabolism
